Organism: Arabidopsis thaliana
Source: MapMan bin assignment (MapMan store resource 532)

Genes assigned to this bin (1):
- RFC2 (replication factor C 2)

MapMan bin: Cell division > DNA replication > elongation > DNA-tracking platform > PCNA sliding clamp loader complex > component RFC2
Identifier: 13.1.3.4.2.2
Parent bin: Cell division > DNA replication > elongation > DNA-tracking platform > PCNA sliding clamp loader complex
